MapMan bin: Cellular respiration > oxidative phosphorylation > ATP synthase complex > assembly > chaperone (ATP11)
Species: Marchantia polymorpha
Database: MapMan bin assignment (MapMan store resource 538)
Identifier: 2.4.6.3.2
Parent bin: Cellular respiration > oxidative phosphorylation > ATP synthase complex > assembly

Genes assigned to this bin (1):
- mapoly0023s0159
